# Cell cycle organisation > organelle division > plastid division > thylakoid integrity regulatory factor (FZL)

Organism: Triticum turgidum
Source: MapMan bin assignment (PLAZA 5.0)

Genes assigned to this bin (2):
- TRITD1Av1G156790
- TRITD1Bv1G143370

Identifier: 13.6.1.7
Parent bin: Cell cycle organisation > organelle division > plastid division
